Menaquinone biosynthesis in Telmatocola sphagniphila SP2T

Genome GCF_018398935.1 (Planctomycetota); 5 of 12 orthologous groups present.

- MenH, 2-succinyl-6-hydroxy-2,4-cyclohexadiene-1-carboxylate synthase (COG0596; EC 4.2.99.20): KIH39_RS01965 (WP_213497599.1, 320 aa), KIH39_RS05445 (WP_246539546.1, 294 aa), KIH39_RS11905 (WP_213499694.1, 267 aa), KIH39_RS13075 (WP_213500178.1, 280 aa), KIH39_RS23035 (WP_246539395.1, 322 aa), KIH39_RS23040 (WP_213495821.1, 273 aa), KIH39_RS23105 (WP_213495847.1, 287 aa), KIH39_RS23145 (WP_213495861.1, 322 aa), KIH39_RS25140 (WP_213496702.1, 273 aa)
- MenE/FadK, O-succinylbenzoic acid-CoA ligase (COG0318; EC 6.2.1.26): KIH39_RS05440 (WP_213498248.1, 581 aa), KIH39_RS10755 (WP_213499327.1, 781 aa)
- FadM, 1,4-dihydroxy-2-naphthoyl-CoA hydrolase (COG0824; EC 3.1.2.28): KIH39_RS04040 (WP_213497985.1, 135 aa), KIH39_RS21355 (WP_213495249.1, 135 aa), KIH39_RS22305 (WP_213495549.1, 134 aa)
- MqnA, Chorismate dehydratase (COG1427; EC 4.2.1.151): KIH39_RS24865 (WP_213496598.1, 271 aa)
- MqnD, 1,4-dihydroxy-6-naphtoate synthase (COG2107; EC 4.1.-.-): KIH39_RS06080 (WP_213498365.1, 293 aa), KIH39_RS11085 (WP_213499394.1, 280 aa)
Not found in this genome: MenF (COG1169), MenD (COG1165), MenC (COG1441), MenB (COG0447), MenA (COG1575), Add (COG1816), MtnN (COG0775)
